Phosphatidylethanolamine biosynthesis in Acetobacter pasteurianus

Class: Phospholipid metabolism. Proteins placed by automatic annotation (unreviewed entries).

Sub-pathway: phosphatidylethanolamine from CDP-diacylglycerol
Step 2 of 2: phosphatidylserine decarboxylase (EC 4.1.1.65). Genes: psd (APE01nite_00120, A0A4Y3TTX1)
  a 1,2-diacyl-sn-glycero-3-phospho-L-serine + H(+) = a 1,2-diacyl-sn-glycero-3-phosphoethanolamine + CO2 [RHEA:20828]
